MapMan bin: Clade-specific metabolism > Brassicaceae > glucosinolate biosynthesis > methylthioalkylmalate synthase
Species: Brassica rapa
Database: MapMan bin assignment (PLAZA 5.0)
Identifier: 30.1.1.2
Parent bin: Clade-specific metabolism > Brassicaceae > glucosinolate biosynthesis

Genes assigned to this bin (3):
- BraA03t13775Z
- BraA02t09063Z
- BraA02t07492Z
